Chloroalkane and chloroalkene degradation in unclassified Butyricimonas (metagenomic species pangenome msp_1582)
Subsystem of Gut microbiome atlas model msp_1582, a genome-scale metabolic model of unclassified Butyricimonas (metagenomic species pangenome msp_1582). It holds 6 reactions.
The model file names no subsystems; reactions are grouped by the subsystem or pathway that their identifiers have in BiGG, VMH, KEGG or MetaCyc, so a group may be only a fragment of its pathway.

1. rxn03552, EC 1.2.1.3
   H2O + 3-Chloroallyl aldehyde => 3 H+ + trans-3-Chloroacrylic acid  (cytosol)

2. 1,2-Dichloroethane halidohydrolase, EC 3.8.1.5
   H2O + Dutch liquid <=> H+ + Cl- + 2-Chloroethanol  (cytosol)

3. trans-1,3-Dichloropropene chlorohydrolase, EC 3.8.1.5
   H2O + trans-1,3-Dichloropropene <=> H+ + Cl- + trans-3-Chloro-2-propene-1-ol  (cytosol)

4. cis-1,3-Dichloropropene chlorohydrolase, EC 3.8.1.5
   H2O + cis-1,3-Dichloropropene <=> H+ + Cl- + cis-3-Chloro-2-propene-1-ol  (cytosol)

5. Chloroacetaldehyde:NAD+ oxidoreductase, EC 1.2.1.3
   H2O + NAD + 2-Chloroethanal => NADH + 2 H+ + Chloroacetic acid  (cytosol)

6. rxn06890, EC 1.2.1.3
   H2O + cis-3-Chloroallyl aldehyde => 3 H+ + cis-3-Chloroacrylic acid  (cytosol)